Amino acid metabolism > biosynthesis > pyruvate family > pyruvate-derived amino acids > leucine
Gossypium hirsutum, MapMan bin assignment (PLAZA 5.0)

Identifier: 4.1.3.2.5
Parent bin: Amino acid metabolism > biosynthesis > pyruvate family > pyruvate-derived amino acids
Child terms with annotated genes: Amino acid metabolism > biosynthesis > pyruvate family > pyruvate-derived amino acids > leucine > 2-isopropylmalate synthase (4); Amino acid metabolism > biosynthesis > pyruvate family > pyruvate-derived amino acids > leucine > isopropylmalate isomerase heterodimer (11); Amino acid metabolism > biosynthesis > pyruvate family > pyruvate-derived amino acids > leucine > 3-isopropylmalate dehydrogenase (2)

Amino acid metabolism > biosynthesis > pyruvate family > pyruvate-derived amino acids > leucine > 2-isopropylmalate synthase (4):
- Gohir.A03G096100
- Gohir.A10G134600
- Gohir.D02G112700
- Gohir.D10G131900

Amino acid metabolism > biosynthesis > pyruvate family > pyruvate-derived amino acids > leucine > isopropylmalate isomerase heterodimer (11):
Gohir.A03G168700, Gohir.D02G191900, Gohir.D09G228100, Gohir.D04G150600, Gohir.A09G059700, Gohir.A09G227100, Gohir.D09G059000, Gohir.D04G150500, Gohir.A04G110300, Gohir.A09G059800, Gohir.D09G059100

Amino acid metabolism > biosynthesis > pyruvate family > pyruvate-derived amino acids > leucine > 3-isopropylmalate dehydrogenase (2):
- Gohir.A10G072700
- Gohir.D10G078300
